ammonium transport

Organism: Cannabis sativa Purple Kush
Source: Csativa_pkCyc enzyme list, placed on PMN pathways by enzyme name (computationally predicted pathway/genome database)

Identifier: PWY-5986
Pathway class: Nitrogen Compound Metabolism; Transport
Evidence in the reference record: experimental
References: PMID 17026539

Summary (from the reference record of this pathway):
Ammonium transport is necessary to transport ammonium from the soil into the root plasma. They play a role in making available ammonium for several metabolic processes, like the conversion of glycine to serine in the photorespiratory nitrogen cycle, deamination of pheylalanine, and degradation of amino acids. The protonated form of ammonium is the one that is available from the soil. It is common in the cytosol, mitochondria, vacoules and in the phloem and xylem of plants. Physiological studies have shown that there are two types of ammonium transporters, HAT and LAT i.e high and low affinity transporters in plants [PMID 1261225]. The expression of these transporters in shoots and roots indicate that they could be involved in intracellular transport within the plant in addition to transporting ammonium from the soil across the root plasma membrane [PMID 14701935]. These are transmembrane proteins belonging to ammonium transporter/methylamine permease/rhesus (AMT/MEP/Rh) protein family, present in all organisms [PMID 17026539].

Reaction steps:
1. ammonium [out] => ammonium [in] (RXN-9615)
   enzyme: ammonium transporter, encoded by PK18017.1, PK25077.1, PK27881.1

Genes (3): PK18017.1, PK25077.1, PK27881.1
